Organism: Spirosoma agri. Proteins placed by automatic annotation (unreviewed entries).

Sub-pathway: (S)-tetrahydrodipicolinate from L-aspartate
Step 1 of 4: aspartate kinase (EC 2.7.2.4). Genes: GK091_01455 (A0A6M0IBH6), GK091_26980 (A0A6M0IQE9)
  L-aspartate + ATP = 4-phospho-L-aspartate + ADP [RHEA:23776]
Step 1 of 4: aspartate kinase (EC 2.7.2.4); homoserine dehydrogenase (EC 1.1.1.3). Genes: thrA (GK091_19460, A0A6M0IML0)
  L-aspartate + ATP = 4-phospho-L-aspartate + ADP [RHEA:23776]
  L-homoserine + NADP(+) = L-aspartate 4-semialdehyde + NADPH + H(+) [RHEA:15761]
  L-homoserine + NAD(+) = L-aspartate 4-semialdehyde + NADH + H(+) [RHEA:15757]
Step 2 of 4: aspartate-semialdehyde dehydrogenase (EC 1.2.1.11). Genes: asd (GK091_17160, A0A6M0IJY5)
  L-aspartate 4-semialdehyde + phosphate + NADP(+) = 4-phospho-L-aspartate + NADPH + H(+) [RHEA:24284]
Step 3 of 4: 4-hydroxy-tetrahydrodipicolinate synthase (EC 4.3.3.7). Genes: dapA (GK091_08985, A0A6M0IFF9)
  L-aspartate 4-semialdehyde + pyruvate = (2S,4S)-4-hydroxy-2,3,4,5-tetrahydrodipicolinate + H2O + H(+) [RHEA:34171]
Step 4 of 4: 4-hydroxy-tetrahydrodipicolinate reductase (EC 1.17.1.8). Genes: dapB (GK091_05720, A0A6M0IG85)
  (S)-2,3,4,5-tetrahydrodipicolinate + NADP(+) + H2O = (2S,4S)-4-hydroxy-2,3,4,5-tetrahydrodipicolinate + NADPH + H(+) [RHEA:35331]
  (S)-2,3,4,5-tetrahydrodipicolinate + NAD(+) + H2O = (2S,4S)-4-hydroxy-2,3,4,5-tetrahydrodipicolinate + NADH + H(+) [RHEA:35323]

Sub-pathway: DL-2,6-diaminopimelate from LL-2,6-diaminopimelate
Step 1 of 1: diaminopimelate epimerase (EC 5.1.1.7). Genes: dapF (GK091_11950, A0A6M0II86)
  (2S,6S)-2,6-diaminopimelate = meso-2,6-diaminopimelate [RHEA:15393]

Sub-pathway: L-lysine from DL-2,6-diaminopimelate
Step 1 of 1: diaminopimelate decarboxylase (EC 4.1.1.20). Genes: lysA (GK091_05240, A0A6M0IDM5)
  meso-2,6-diaminopimelate + H(+) = L-lysine + CO2 [RHEA:15101]

Pathway: L-lysine biosynthesis via DAP pathway (amino-acid biosynthesis) in Spirosoma agri.
